UMP biosynthesis via de novo pathway in Corticibacter populi

Class: Pyrimidine metabolism. Proteins placed by automatic annotation (unreviewed entries).

Sub-pathway: (S)-dihydroorotate from bicarbonate
Step 1 of 3: carbamoyl-phosphate synthase (glutamine-hydrolyzing) (EC 6.3.5.5); glutaminase (EC 3.5.1.2). Genes: carA (D8I35_03060, A0A3M6QZS7)
  hydrogencarbonate + L-glutamine + 2 ATP + H2O = carbamoyl phosphate + L-glutamate + 2 ADP + phosphate + 2 H(+) [RHEA:18633]
  L-glutamine + H2O = L-glutamate + NH4(+) [RHEA:15889]
Step 1 of 3: carbamoyl-phosphate synthase (glutamine-hydrolyzing) (EC 6.3.5.5); carbamoyl-phosphate synthase (ammonia) (EC 6.3.4.16). Genes: carB (D8I35_03070, A0A3M6QYW8)
  hydrogencarbonate + L-glutamine + 2 ATP + H2O = carbamoyl phosphate + L-glutamate + 2 ADP + phosphate + 2 H(+) [RHEA:18633]
  hydrogencarbonate + NH4(+) + 2 ATP = carbamoyl phosphate + 2 ADP + phosphate + 2 H(+) [RHEA:18029]
Step 2 of 3: aspartate carbamoyltransferase (EC 2.1.3.2). Genes: pyrB (D8I35_13645, A0A3M6QQR7)
  carbamoyl phosphate + L-aspartate = N-carbamoyl-L-aspartate + phosphate + H(+) [RHEA:20013]
Step 3 of 3: dihydroorotase (EC 3.5.2.3). Genes: pyrC (D8I35_12325, A0A3M6QSA7)
  (S)-dihydroorotate + H2O = N-carbamoyl-L-aspartate + H(+) [RHEA:24296]

Sub-pathway: orotate from (S)-dihydroorotate (quinone route)
Step 1 of 1: dihydroorotate dehydrogenase (quinone) (EC 1.3.5.2). Genes: pyrD (D8I35_14810, A0A3M6QLY5)
  (S)-dihydroorotate + a quinone = orotate + a quinol [RHEA:30187]

Sub-pathway: UMP from orotate
Step 1 of 2: orotate phosphoribosyltransferase (EC 2.4.2.10). Genes: pyrE (D8I35_15265, A0A3M6QMP3)
  orotidine 5'-phosphate + diphosphate = orotate + 5-phospho-alpha-D-ribose 1-diphosphate [RHEA:10380]
Step 2 of 2: orotidine-5'-phosphate decarboxylase (EC 4.1.1.23). Genes: pyrF (D8I35_11110, A0A3M6QTC0)
  orotidine 5'-phosphate + H(+) = UMP + CO2 [RHEA:11596]
